Organism: Populus alba x Populus glandulosa

Receptors in cell-cell communication lists:
- Pag.A09G001417.1.v3.1: listed by PlantPhoneDB; from orthologs
- Pag.B09G001481.1.v3.1: listed by PlantPhoneDB; from orthologs

Ligand: Pag.A05G000940.4.v3.1